Organism: Bacillus methanolicus PB1. Proteins placed by automatic annotation (unreviewed entries).

Sub-pathway: CTP from cytidine
Step 1 of 3: uridine/cytidine kinase (EC 2.7.1.48). Genes: udk (PB1_15469, I3DXJ9)
  cytidine + ATP = CMP + ADP + H(+) [RHEA:24674]
  uridine + ATP = UMP + ADP + H(+) [RHEA:16825]

Pathway: CTP biosynthesis via salvage pathway (pyrimidine metabolism) in Bacillus methanolicus PB1.
